MapMan bin: Cell wall organisation > cell wall proteins > hydroxyproline-rich glycoprotein activities > arabinogalactan-protein activities > Xylogen-type arabinogalactan protein (XYP/XYLP)
Species: Solanum lycopersicum
Database: MapMan bin assignment (MapMan store resource 539)
Identifier: 21.4.1.1.4
Parent bin: Cell wall organisation > cell wall proteins > hydroxyproline-rich glycoprotein activities > arabinogalactan-protein activities

Genes assigned to this bin (16):
LOC101261449 Solyc11g072030 LOC101251386 Solyc09g082270 LOC101268404 Solyc01g073680 LOC101244718 LOC101261742 LOC101260862 LOC101248516 LOC101251991 LOC101254307 LOC101254762 Solyc01g005985 LOC101268192 LOC101259446
